Cholesterol metabolism in Streptococcus thermophilus ND03
Subsystem of AGORA2 Streptococcus thermophilus ND03, a genome-scale metabolic model of Streptococcus thermophilus ND03, version 2.01. It holds 4 reactions and 4 genes.

1. Dimethylallyltranstransferase, EC 2.5.1.1
   Dimethylallyl diphosphate + Isopentenyl diphosphate => Geranyl diphosphate + Diphosphate  (cytosol)
   Genes: STND_RS05750 and unknown genes

2. Geranyltranstransferase, EC 2.5.1.10
   Geranyl diphosphate + Isopentenyl diphosphate => Farnesyl diphosphate + Diphosphate  (cytosol)
   Genes: unknown genes and STND_RS05750) or STND_RS05750

3. Farnesyltranstransferase (Trans, Trans, Cis-Geranylgeranyl Diphosphate-Generating), EC 2.5.1.-
   Farnesyl diphosphate + Isopentenyl diphosphate => Diphosphate + trans,trans,cis-Geranylgeranyl diphosphate  (cytosol)
   Genes: STND_RS01135

4. Squalene epoxidase (nad[c])
   H+ + NADH + O2 + squalene => (S)-2,3-epoxysqualene + H2O + NAD+  (cytosol)
   Genes: sodA [WP_011680996.1] or WP_014608746.1

Genes: STND_RS05750, STND_RS01135, sodA, WP_014608746.1